L-methionine biosynthesis via de novo pathway in Stenomitos frigidus ULC18

Class: Amino-acid biosynthesis. Proteins placed by automatic annotation (unreviewed entries).

Sub-pathway: L-homoserine from L-aspartate
Step 1 of 3: aspartate kinase (EC 2.7.2.4). Genes: C7B82_29955 (A0A2T1DTD6)
  L-aspartate + ATP = 4-phospho-L-aspartate + ADP [RHEA:23776]
Step 2 of 3: aspartate-semialdehyde dehydrogenase (EC 1.2.1.11). Genes: asd (C7B82_18430, A0A2T1E2P1)
  L-aspartate 4-semialdehyde + phosphate + NADP(+) = 4-phospho-L-aspartate + NADPH + H(+) [RHEA:24284]
Step 3 of 3: homoserine dehydrogenase (EC 1.1.1.3). Genes: C7B82_17710 (A0A2T1E2M9)
  L-homoserine + NADP(+) = L-aspartate 4-semialdehyde + NADPH + H(+) [RHEA:15761]

Sub-pathway: L-methionine from L-homocysteine (MetH route)
Step 1 of 1: methionine synthase (EC 2.1.1.13). Genes: metH (C7B82_10685, A0A2T1EAD9)
  (6S)-5-methyl-5,6,7,8-tetrahydrofolate + L-homocysteine = (6S)-5,6,7,8-tetrahydrofolate + L-methionine [RHEA:11172]
